Tryptophan metabolism in Bacteroides finegoldii ERR1022298
Subsystem of AGORA2 Bacteroides finegoldii ERR1022298, a genome-scale metabolic model of Bacteroides finegoldii ERR1022298, version 2.01. It holds 8 reactions and 7 genes.

reaction | equation | compartment | EC | gene rule | PMID
anthranilate synthase | chorismate + L-glutamine -> anthranilate + L-glutamate + H+ + Pyruvate | cytosol | 4.1.3.27 | ERR1022298.contigs.RAST.CDS.3382 and ERR1022298.contigs.RAST.CDS.3381 | -
anthranilate phosphoribosyltransferase | anthranilate + 5-Phospho-alpha-D-ribose 1-diphosphate -> Diphosphate + N-(5-Phospho-D-ribosyl)anthranilate | cytosol | 2.4.2.18 | ERR1022298.contigs.RAST.CDS.3380 | -
phosphoribosylanthranilate isomerase | N-(5-Phospho-D-ribosyl)anthranilate <-> 1-(2-Carboxyphenylamino)-1-deoxy-D-ribulose 5-phosphate | cytosol | 5.3.1.24 | ERR1022298.contigs.RAST.CDS.3378 | -
indole-3-glycerol-phosphate synthase | 1-(2-Carboxyphenylamino)-1-deoxy-D-ribulose 5-phosphate + H+ -> C-(3-Indolyl)-glycerol 3-phosphate + CO2 + H2O | cytosol | 4.1.1.48 | ERR1022298.contigs.RAST.CDS.3379 | -
tryptophan synthase (indoleglycerol phosphate) | C-(3-Indolyl)-glycerol 3-phosphate + L-serine -> Glyceraldehyde 3-phosphate + H2O + L-tryptophan | cytosol | 4.2.1.20 | ERR1022298.contigs.RAST.CDS.3377 and ERR1022298.contigs.RAST.CDS.3383 | -
(1S,2R)-1-C-(indol-3-yl)glycerol 3-phosphate | C-(3-Indolyl)-glycerol 3-phosphate <-> Glyceraldehyde 3-phosphate + Indole | cytosol | 4.2.1.20 | ERR1022298.contigs.RAST.CDS.3383 and ERR1022298.contigs.RAST.CDS.3377 | -
tryptophan synthase (indole) | Indole + L-serine -> H2O + L-tryptophan | cytosol | 4.2.1.122, 4.2.1.20 | ERR1022298.contigs.RAST.CDS.3383 and ERR1022298.contigs.RAST.CDS.3377 | -
anthranilate synthase 2 | chorismate + Ammonium -> anthranilate + H2O + H+ + Pyruvate | cytosol | 4.1.3.27 | ERR1022298.contigs.RAST.CDS.3382 and ERR1022298.contigs.RAST.CDS.3381 | -